sphingolipid biosynthesis (plants) in Minicystis rosea
Subsystem of Minicystis-rosea (paromita98/RECONSTRUCTION-OF-GENOME-SCALE-METABOLIC-MODEL), a genome-scale metabolic model of Minicystis rosea. It holds 6 reactions and 2 genes.

1. Palmitoyl-CoA:L-serine C-palmitoyltransferase (decarboxylating) (rxn00948_c0), EC 2.3.1.50
   H+ + L-Serine + Palmitoyl-CoA -> CO2 + CoA + 3-Dehydrosphinganine  (cytosol)
   Genes: NZ_CP016211_1_6216158_6215067

2. Sphinganine:NADP+ 3-oxidoreductase (rxn02134_c0), EC 1.1.1.102
   NADP + Sphinganine <-> H+ + NADPH + 3-Dehydrosphinganine  (cytosol)

3. Acyl-CoA:sphingosine N-acyltransferase (rxn06012_c0), EC 2.3.1.24
   Sphingoid + Acyl-CoA -> 2 H+ + CoA + Ceramide  (cytosol)
   Genes: NZ_CP016211_1_7956976_7957776

4. Acyl-CoA:sphingosine N-acyltransferase (rxn06178_c0), EC 2.3.1.24
   Acyl-CoA + Sphingosyl-phosphocholine -> 2 H+ + CoA + Sphingomyelin  (cytosol)
   Genes: NZ_CP016211_1_7956976_7957776

5. acyl-CoA:sphingosine N-acyltransferase (rxn07108_c0), EC 2.3.1.24
   Sphinganine + Acyl-CoA -> 2 H+ + CoA + Dihydroceramide  (cytosol)
   Genes: NZ_CP016211_1_7956976_7957776

6. Acyl-CoA: phytosphingosine N-acyltransferase (rxn07110_c0), EC 2.3.1.24
   Phytosphingosine + C26-CoA -> H+ + CoA + Ceramide II  (cytosol)
   Genes: NZ_CP016211_1_7956976_7957776

Genes: NZ_CP016211_1_6216158_6215067, NZ_CP016211_1_7956976_7957776